One subsystem of AGORA2 Salmonella bongori serovar 44 z39 , a genome-scale metabolic model of Salmonella bongori serovar 44 z39 , version 2.01: 11 reactions and 15 genes.

1. 3-deoxy-D-arabino-heptulosonate 7-phosphate synthetase, EC 4.1.2.15
   D-Erythrose 4-phosphate + H2O + Phosphoenolpyruvate => 2-Dehydro-3-deoxy-D-arabino-heptonate 7-phosphate + phosphate  (cytosol)
   Genes: unknown genes and (Z005_RS08380 or Z005_RS13195 or Z005_RS18390)

2. 3-dehydroquinate synthase, EC 4.2.3.4
   2-Dehydro-3-deoxy-D-arabino-heptonate 7-phosphate => 3-Dehydroquinate + phosphate  (cytosol)
   Genes: Z005_RS10165

3. 3-dehydroquinate dehydratase, irreversible, EC 4.2.1.10
   3-Dehydroquinate => 3-Dehydroshikimate + H2O  (cytosol)
   Genes: Z005_RS13210

4. shikimate dehydrogenase, EC 1.1.1.25
   3-Dehydroshikimate + H+ + NADPH <=> NADP+ + Shikimate  (cytosol)
   Genes: Z005_RS20415

5. shikimate kinase, EC 2.7.1.71
   ATP + Shikimate => ADP + H+ + Shikimate 5-phosphate  (cytosol)
   Genes: (Z005_RS10170 or Z005_RS10175) or Z005_RS18190

6. 3-phosphoshikimate 1-carboxyvinyltransferase, EC 2.5.1.19
   Phosphoenolpyruvate + Shikimate 5-phosphate <=> 5-O-(1-Carboxyvinyl)-3-phosphoshikimate + phosphate  (cytosol)
   Genes: Z005_RS17760

7. chorismate synthase, EC 4.2.3.5
   5-O-(1-Carboxyvinyl)-3-phosphoshikimate => chorismate + phosphate  (cytosol)
   Genes: Z005_RS16800

8. chorismate mutase, EC 5.4.99.5
   chorismate => Prephenate  (cytosol)
   Genes: Z005_RS12745

9. L-arogenate:2-oxoglutarate aminotransferase, EC 2.6.1.57
   L-Arogenate + Oxaloacetate <=> L-aspartate + Prephenate  (cytosol)
   Genes: Z005_RS19260

10. prephenate dehydratase, EC 4.2.1.51
   H+ + Prephenate => CO2 + H2O + keto-phenylpyruvate  (cytosol)
   Genes: Z005_RS18375

11. Phenylalanine Transaminase, EC 2.6.1.1, 2.6.1.42, 2.6.1.5, 2.6.1.57, 2.6.1.58, 2.6.1.9
   2-Oxoglutarate + L-phenylalanine <=> L-glutamate + keto-phenylpyruvate  (cytosol)
   Genes: Z005_RS19260 or (unknown gene and Z005_RS14245)

Subsystem: Phenylalanine metabolism